Pathway: Phenylalanine, tyrosine and tryptophan biosynthesis - Glutamicibacter mishrai
KEGG pathway gmi00400
Organism: Glutamicibacter mishrai (Prokaryotes > Bacteria > Actinomycetota > Glutamicibacter)
The steps and any description are KEGG's general ones. This genome's genes are matched to them by orthology.
Only part of this genome's gene assignments is listed here.
Class: Metabolism > Amino acid metabolism

[Shikimate pathway, phosphoenolpyruvate + erythrose-4P => chorismate (module M00022, complete in this genome)]
Step 1: Phosphoenolpyruvate + D-Erythrose 4-phosphate => 2-Dehydro-3-deoxy-D-arabino-heptonate 7-phosphate. Phosphoenolpyruvate + D-Erythrose 4-phosphate + H2O <=> 2-Dehydro-3-deoxy-D-arabino-heptonate 7-phosphate + Orthophosphate (R01826, EC 2.5.1.54). Catalysed by 3-deoxy-7-phosphoheptulonate synthase: NMP99_06390.
Step 2: 2-Dehydro-3-deoxy-D-arabino-heptonate 7-phosphate => 3-Dehydroquinate. 2-Dehydro-3-deoxy-D-arabino-heptonate 7-phosphate <=> 3-Dehydroquinate + Orthophosphate (R03083, EC 4.2.3.4). Catalysed by 3-dehydroquinate synthase: aroB (NMP99_08875).
Step 3: 3-Dehydroquinate <=> 3-Dehydroshikimate. 3-Dehydroquinate <=> 3-Dehydroshikimate + H2O (R03084, EC 4.2.1.10). Catalysed by 3-dehydroquinate dehydratase II: aroQ (NMP99_12860).
Step 4: 3-Dehydroshikimate <=> Shikimate. Reaction R02413.
Step 5: Shikimate => Shikimate 3-phosphate. ATP + Shikimate <=> ADP + Shikimate 3-phosphate (R02412, EC 2.7.1.71). Catalysed by shikimate kinase: NMP99_08880.
Step 6: Shikimate 3-phosphate <=> 5-O-(1-Carboxyvinyl)-3-phosphoshikimate. Phosphoenolpyruvate + Shikimate 3-phosphate <=> Orthophosphate + 5-O-(1-Carboxyvinyl)-3-phosphoshikimate (R03460, EC 2.5.1.19). Catalysed by 3-phosphoshikimate 1-carboxyvinyltransferase: aroA (NMP99_06510).
Step 7: 5-O-(1-Carboxyvinyl)-3-phosphoshikimate => Chorismate. 5-O-(1-Carboxyvinyl)-3-phosphoshikimate <=> Chorismate + Orthophosphate (R01714, EC 4.2.3.5). Catalysed by chorismate synthase: aroC (NMP99_08885).

[Tryptophan biosynthesis, chorismate => tryptophan (module M00023, partly present)]
Step 1: Chorismate => Anthranilate. Chorismate + Ammonia <=> Anthranilate + Pyruvate + H2O (R00985, EC 4.1.3.27). Catalysed by anthranilate synthase component I: NMP99_10050. Alternatively: Chorismate + L-Glutamine <=> Anthranilate + Pyruvate + L-Glutamate (R00986, EC 4.1.3.27). Catalysed by anthranilate synthase component I: NMP99_10050.
Step 2: Anthranilate <=> N-(5-Phospho-D-ribosyl)anthranilate. N-(5-Phospho-D-ribosyl)anthranilate + Diphosphate <=> Anthranilate + 5-Phospho-alpha-D-ribose 1-diphosphate (R01073, EC 2.4.2.18). Catalysed by anthranilate phosphoribosyltransferase: trpD (NMP99_08580).
Step 3: N-(5-Phospho-D-ribosyl)anthranilate <=> 1-(2-Carboxyphenylamino)-1-deoxy-D-ribulose 5-phosphate (R03509, EC 5.3.1.24). Catalysed by phosphoribosylanthranilate isomerase: NMP99_13805; phosphoribosyl isomerase A: priA (NMP99_05940).
Step 4: 1-(2-Carboxyphenylamino)-1-deoxy-D-ribulose 5-phosphate <=> Indoleglycerol phosphate. 1-(2-Carboxyphenylamino)-1-deoxy-D-ribulose 5-phosphate <=> Indoleglycerol phosphate + CO2 + H2O (R03508, EC 4.1.1.48). Catalysed by indole-3-glycerol phosphate synthase: trpC (NMP99_10035).
Step 5: Indoleglycerol phosphate <=> L-Tryptophan. L-Serine + Indoleglycerol phosphate <=> L-Tryptophan + D-Glyceraldehyde 3-phosphate + H2O (R02722, EC 4.2.1.20). Catalysed by tryptophan synthase alpha chain: trpA (NMP99_10025); tryptophan synthase beta chain: trpB (NMP99_10030).

[Phenylalanine biosynthesis, chorismate => phenylpyruvate => phenylalanine (module M00024, partly present)]
Step 1: Chorismate <=> Prephenate (R01715, EC 5.4.99.5). Catalysed by chorismate mutase: NMP99_10755.
Step 2: Prephenate => Phenylpyruvate. Prephenate <=> Phenylpyruvate + H2O + CO2 (R01373, EC 4.2.1.51, 4.2.1.91). Catalysed by cyclohexadienyl dehydratase: NMP99_15655; prephenate dehydratase: pheA (NMP99_00410), NMP99_05680.
Step 3: Phenylpyruvate <=> L-Phenylalanine. L-Phenylalanine + 2-Oxoglutarate <=> Phenylpyruvate + L-Glutamate (R00694, EC 2.6.1.1, 2.6.1.9). Catalysed by aspartate aminotransferase: NMP99_12200; histidinol-phosphate aminotransferase: NMP99_05925, hisC (NMP99_09315), NMP99_14800.

[Tyrosine biosynthesis, chorismate => HPP => tyrosine (module M00025, partly present)]
Step 1: Chorismate <=> Prephenate. Reaction R01715 (NMP99_10755), as in step 1 of module M00024.
Step 2: Prephenate <=> 3-(4-Hydroxyphenyl)pyruvate. Prephenate + NAD+ <=> 3-(4-Hydroxyphenyl)pyruvate + CO2 + NADH + H+ (R01728, EC 1.3.1.12). Catalysed by prephenate dehydrogenase: NMP99_06295.
Step 3: 3-(4-Hydroxyphenyl)pyruvate <=> L-Tyrosine. L-Tyrosine + 2-Oxoglutarate <=> 3-(4-Hydroxyphenyl)pyruvate + L-Glutamate (R00734, EC 2.6.1.1, 2.6.1.9). Catalysed by aspartate aminotransferase: NMP99_12200; histidinol-phosphate aminotransferase: NMP99_05925, hisC, NMP99_14800.

[Further reactions]
L-Arogenate => L-Phenylalanine. L-Arogenate <=> L-Phenylalanine + H2O + CO2 (R00691, EC 4.2.1.51, 4.2.1.91). Catalysed by cyclohexadienyl dehydratase: NMP99_15655; prephenate dehydratase: pheA, NMP99_05680.
3-Dehydroshikimate => 3,4-Dihydroxybenzoate. 3-Dehydroshikimate <=> 3,4-Dihydroxybenzoate + H2O (R01627, EC 4.2.1.118). Catalysed by 3-dehydroshikimate dehydratase: NMP99_14590.
Shikimate <=> 3-Dehydroshikimate. Shikimate + NAD+ <=> 3-Dehydroshikimate + NADH + H+ (R06847, EC 1.1.1.24). Catalysed by quinate/shikimate dehydrogenase (NAD+): NMP99_14595.
Indoleglycerol phosphate <=> Indole. Indoleglycerol phosphate <=> Indole + D-Glyceraldehyde 3-phosphate (R02340, EC 4.2.1.20). Catalysed by tryptophan synthase alpha chain: trpA; tryptophan synthase beta chain: trpB.
Indole => L-Tryptophan. L-Serine + Indole <=> L-Tryptophan + H2O (R00674, EC 4.2.1.20). Catalysed by tryptophan synthase alpha chain: trpA; tryptophan synthase beta chain: trpB.
Quinate <=> 3-Dehydroquinate. Quinate + NAD+ <=> 3-Dehydroquinate + NADH + H+ (R01872, EC 1.1.1.24). Catalysed by quinate/shikimate dehydrogenase (NAD+): NMP99_14595.

[Modules complete in this genome]
Shikimate pathway, phosphoenolpyruvate + erythrose-4P => chorismate (M00022)
